Ribosome 30S subunit in Candidatus Coatesbacteria bacterium

Genome GCA_020348885.1 (Other_Bacteria); 20 of 21 orthologous groups present.

- RpsA, Ribosomal protein S1 (COG0539): JSW52_01760 (UCE27504.1, 812 aa)
- RpsB, Ribosomal protein S2 (COG0052): JSW52_10955 (UCE26847.1, 274 aa)
- RpsC, Ribosomal protein S3 (COG0092): JSW52_04715 (UCE28058.1, 239 aa)
- RpsD, Ribosomal protein S4 or related protein (COG0522): JSW52_04815 (UCE28074.1, 218 aa)
- RpsE, Ribosomal protein S5 (COG0098): JSW52_04770 (UCE28067.1, 220 aa)
- RpsF, Ribosomal protein S6 (COG0360): JSW52_06950 (UCE26096.1, 115 aa)
- RpsG, Ribosomal protein S7 (COG0049): JSW52_04665 (UCE28048.1, 156 aa)
- RpsH, Ribosomal protein S8 (COG0096): JSW52_04755 (UCE28065.1, 132 aa)
- RpsI, Ribosomal protein S9 (COG0103): JSW52_10950 (UCE26846.1, 130 aa)
- RpsJ, Ribosomal protein S10 (COG0051): JSW52_04680 (UCE28051.1, 102 aa)
- RpsK, Ribosomal protein S11 (COG0100): JSW52_04810 (UCE28073.1, 128 aa)
- RpsL, Ribosomal protein S12 (COG0048): JSW52_04660 (UCE28047.1, 124 aa)
- RpsM, Ribosomal protein S13 (COG0099): JSW52_04805 (UCE28072.1, 123 aa)
- RpsN, Ribosomal protein S14 (COG0199): JSW52_04750 (UCE28064.1, 61 aa)
- RpsO, Ribosomal protein S15P/S13E (COG0184): JSW52_11105 (UCE26877.1, 89 aa)
- RpsP, Ribosomal protein S16 (COG0228): JSW52_05600 (UCE28220.1, 92 aa)
- RpsQ, Ribosomal protein S17 (COG0186): JSW52_04730 (UCE28061.1, 92 aa)
- RpsR, Ribosomal protein S18 (COG0238): JSW52_06960 (UCE26098.1, 80 aa)
- RpsS, Ribosomal protein S19 (COG0185): JSW52_04705 (UCE28056.1, 94 aa)
- RpsT, Ribosomal protein S20 (COG0268): JSW52_00475 (UCE27261.1, 90 aa)
Not found in this genome: RpsU (COG0828)
